# Cagra.0569s0030 targets

Organism: Capsella grandiflora
Source: PlantRegMap
Method: promoter scan with the factor's binding motif, no further support

Genes with the motif in their promoter (516):
Cagra.0001s0021, Cagra.0004s0024, Cagra.0007s0013, Cagra.0007s0014, Cagra.0026s0019, Cagra.0026s0022, Cagra.0043s0026, Cagra.0050s0068, Cagra.0084s0022, Cagra.0084s0031, Cagra.0084s0032, Cagra.0084s0038, Cagra.0086s0063, Cagra.0090s0012, Cagra.0094s0001, Cagra.0094s0029, Cagra.0096s0006, Cagra.0104s0012, Cagra.0104s0029, Cagra.0133s0011, Cagra.0133s0071, Cagra.0133s0095, Cagra.0139s0005, Cagra.0147s0031, Cagra.0147s0053,
Cagra.0154s0001, Cagra.0154s0021, Cagra.0157s0004, Cagra.0173s0009, Cagra.0202s0040, Cagra.0202s0066, Cagra.0202s0067, Cagra.0202s0069, Cagra.0216s0017, Cagra.0216s0021, Cagra.0218s0004, Cagra.0218s0005, Cagra.0239s0023, Cagra.0239s0060, Cagra.0248s0016, Cagra.0248s0056, Cagra.0248s0087, Cagra.0255s0039, Cagra.0277s0006, Cagra.0301s0065, Cagra.0301s0102, Cagra.0301s0108, Cagra.0334s0001, Cagra.0334s0008, Cagra.0342s0045,
Cagra.0389s0014, Cagra.0407s0002, Cagra.0417s0012, Cagra.0417s0017, Cagra.0417s0019, Cagra.0427s0011, Cagra.0430s0054, Cagra.0430s0055, Cagra.0434s0006, Cagra.0444s0004, Cagra.0450s0005, Cagra.0450s0006, Cagra.0456s0010, Cagra.0483s0010, Cagra.0483s0046, Cagra.0483s0081, Cagra.0484s0006, Cagra.0531s0001, Cagra.0534s0010, Cagra.0537s0029, Cagra.0542s0004, Cagra.0542s0045, Cagra.0568s0061, Cagra.0568s0113, Cagra.0568s0238,
Cagra.0569s0002, Cagra.0569s0013, Cagra.0570s0017, Cagra.0570s0040, Cagra.0596s0013, Cagra.0605s0048, Cagra.0605s0054, Cagra.0605s0063, Cagra.0612s0026, Cagra.0629s0012, Cagra.0629s0025, Cagra.0631s0004, Cagra.0635s0003, Cagra.0645s0010, Cagra.0664s0004, Cagra.0664s0016, Cagra.0664s0017, Cagra.0664s0040, Cagra.0664s0059, Cagra.0666s0043, Cagra.0683s0008, Cagra.0684s0035, Cagra.0686s0046, Cagra.0690s0015, Cagra.0690s0029,
Cagra.0690s0048, Cagra.0691s0006, Cagra.0691s0007, Cagra.0701s0011, Cagra.0712s0035, Cagra.0716s0009, Cagra.0716s0010, Cagra.0716s0020, Cagra.0716s0077, Cagra.0751s0032, Cagra.0769s0002, Cagra.0792s0006, Cagra.0799s0067, Cagra.0799s0113, Cagra.0802s0013, Cagra.0821s0004, Cagra.0824s0043, Cagra.0824s0111, Cagra.0824s0120, Cagra.0834s0038, Cagra.0834s0039, Cagra.0834s0048, Cagra.0844s0003, Cagra.0844s0010, Cagra.0844s0013,
Cagra.0846s0015, Cagra.0860s0004, Cagra.0860s0007, Cagra.0860s0011, Cagra.0882s0006, Cagra.0888s0009, Cagra.0891s0012, Cagra.0891s0029, Cagra.0891s0094, Cagra.0897s0030, Cagra.0897s0090, Cagra.0906s0010, Cagra.0914s0003, Cagra.0914s0004, Cagra.0925s0034, Cagra.0925s0068, Cagra.0926s0003, Cagra.0926s0058, Cagra.0990s0001, Cagra.0993s0018, Cagra.0993s0078, Cagra.0998s0027, Cagra.1004s0002, Cagra.10066s0001, Cagra.1013s0025,
Cagra.1013s0053, Cagra.1022s0001, Cagra.10303s0002, Cagra.10304s0009, Cagra.10348s0006, Cagra.1036s0003, Cagra.1036s0022, Cagra.1036s0023, Cagra.1036s0046, Cagra.1036s0054, Cagra.1036s0055, Cagra.10750s0001, Cagra.1080s0013, Cagra.1080s0016, Cagra.1085s0040, Cagra.1085s0064, Cagra.1085s0084, Cagra.11026s0002, Cagra.1110s0009, Cagra.11199s0001, Cagra.11216s0008, Cagra.1125s0017, Cagra.1136s0015, Cagra.1138s0002, Cagra.11446s0001,
Cagra.1157s0019, Cagra.11695s0002, Cagra.1183s0001, Cagra.1183s0004, Cagra.1194s0057, Cagra.1195s0024, Cagra.1202s0009, Cagra.1209s0006, Cagra.1211s0005, Cagra.1211s0007, Cagra.1216s0008, Cagra.1225s0082, Cagra.1225s0100, Cagra.1226s0012, Cagra.1226s0013, Cagra.1226s0092, Cagra.1232s0016, Cagra.1261s0007, Cagra.1261s0008, Cagra.1262s0003, Cagra.12798s0001, Cagra.12804s0004, Cagra.12924s0002, Cagra.1301s0005, Cagra.13025s0012,
Cagra.13063s0001, Cagra.1329s0001, Cagra.13365s0003, Cagra.13389s0006, Cagra.13393s0001, Cagra.1361s0066, Cagra.1364s0006, Cagra.1365s0053, Cagra.1365s0079, Cagra.1365s0109, Cagra.1372s0023, Cagra.13846s0001, Cagra.1390s0027, Cagra.1401s0001, Cagra.1433s0008, Cagra.1472s0001, Cagra.1472s0002, Cagra.14795s0001, Cagra.14891s0001, Cagra.14976s0001, Cagra.15036s0003, Cagra.15036s0031, Cagra.15036s0054, Cagra.1504s0044, Cagra.1504s0051,
Cagra.1508s0136, Cagra.1517s0023, Cagra.1535s0008, Cagra.1561s0048, Cagra.1561s0049, Cagra.15722s0002, Cagra.1618s0017, Cagra.1619s0001, Cagra.1626s0012, Cagra.1626s0013, Cagra.1626s0029, Cagra.1629s0085, Cagra.1629s0089, Cagra.1632s0019, Cagra.1642s0015, Cagra.1642s0033, Cagra.1642s0058, Cagra.1642s0064, Cagra.1671s0026, Cagra.1671s0053, Cagra.1671s0102, Cagra.1671s0106, Cagra.1671s0131, Cagra.1671s0184, Cagra.1671s0190,
Cagra.1671s0191, Cagra.1671s0198, Cagra.1671s0200, Cagra.1671s0225, Cagra.1671s0226, Cagra.1671s0316, Cagra.1671s0328, Cagra.1671s0329, Cagra.1671s0341, Cagra.1671s0396, Cagra.1674s0003, Cagra.16763s0003, Cagra.1690s0004, Cagra.1696s0017, Cagra.1696s0020, Cagra.1704s0001, Cagra.1704s0002, Cagra.1707s0011, Cagra.17176s0001, Cagra.1725s0073, Cagra.1725s0082, Cagra.1725s0086, Cagra.1730s0001, Cagra.1742s0039, Cagra.17706s0001,
Cagra.1777s0032, Cagra.1822s0008, Cagra.1822s0044, Cagra.1822s0062, Cagra.1822s0072, Cagra.1841s0001, Cagra.1850s0003, Cagra.1873s0012, Cagra.1891s0027, Cagra.1917s0013, Cagra.1934s0003, Cagra.1934s0004, Cagra.1952s0002, Cagra.1961s0088, Cagra.1968s0035, Cagra.1968s0143, Cagra.19733s0003, Cagra.1981s0026, Cagra.20132s0007, Cagra.2026s0003, Cagra.2026s0014, Cagra.2097s0024, Cagra.2104s0018, Cagra.2111s0001, Cagra.21133s0001,
Cagra.2117s0045, Cagra.2129s0005, Cagra.2129s0006, Cagra.21329s0001, Cagra.2175s0005, Cagra.2179s0011, Cagra.2179s0034, Cagra.2179s0051, Cagra.2181s0003, Cagra.21902s0002, Cagra.2204s0003, Cagra.2236s0004, Cagra.2236s0008, Cagra.2238s0044, Cagra.2238s0046, Cagra.2240s0013, Cagra.2240s0039, Cagra.2252s0013, Cagra.22666s0002, Cagra.2281s0009, Cagra.2281s0028, Cagra.2310s0020, Cagra.2346s0017, Cagra.2346s0022, Cagra.2350s0072,
Cagra.2350s0109, Cagra.2374s0065, Cagra.2374s0066, Cagra.2381s0010, Cagra.2440s0001, Cagra.2460s0012, Cagra.2460s0019, Cagra.2460s0033, Cagra.24612s0001, Cagra.2471s0007, Cagra.24786s0001, Cagra.2494s0014, Cagra.25009s0002, Cagra.2520s0001, Cagra.2552s0007, Cagra.2614s0002, Cagra.2622s0037, Cagra.2622s0046, Cagra.2623s0009, Cagra.2704s0002, Cagra.27134s0001, Cagra.27358s0001, Cagra.27443s0001, Cagra.2767s0002, Cagra.2774s0010,
Cagra.2793s0002, Cagra.28063s0002, Cagra.2826s0007, Cagra.2848s0057, Cagra.28859s0001, Cagra.29035s0001, Cagra.29065s0001, Cagra.2920s0004, Cagra.2935s0012, Cagra.29590s0002, Cagra.2991s0043, Cagra.30140s0001, Cagra.3126s0002, Cagra.3126s0021, Cagra.3132s0028, Cagra.3136s0001, Cagra.3138s0005, Cagra.3138s0006, Cagra.3138s0009, Cagra.3145s0008, Cagra.3166s0077, Cagra.3217s0004, Cagra.3262s0016, Cagra.3271s0006, Cagra.3346s0003,
Cagra.3346s0026, Cagra.3356s0007, Cagra.3356s0019, Cagra.3356s0020, Cagra.3356s0023, Cagra.3356s0070, Cagra.3356s0078, Cagra.3356s0092, Cagra.3402s0002, Cagra.3413s0002, Cagra.3432s0002, Cagra.3467s0022, Cagra.3467s0041, Cagra.3501s0168, Cagra.3517s0019, Cagra.3519s0020, Cagra.3527s0011, Cagra.3528s0011, Cagra.3651s0002, Cagra.3704s0004, Cagra.3706s0017, Cagra.3782s0030, Cagra.3807s0043, Cagra.3823s0009, Cagra.3823s0014,
Cagra.3834s0014, Cagra.3910s0003, Cagra.4003s0016, Cagra.4006s0006, Cagra.4031s0015, Cagra.4082s0013, Cagra.4091s0006, Cagra.4091s0021, Cagra.4137s0029, Cagra.4237s0015, Cagra.4268s0010, Cagra.4273s0004, Cagra.4290s0012, Cagra.4318s0001, Cagra.4327s0002, Cagra.4327s0003, Cagra.4331s0003, Cagra.4395s0022, Cagra.4395s0099, Cagra.4395s0158, Cagra.4395s0175, Cagra.4395s0212, Cagra.4395s0213, Cagra.4396s0006, Cagra.4396s0007,
Cagra.4396s0072, Cagra.4399s0008, Cagra.4440s0004, Cagra.4444s0001, Cagra.4456s0014, Cagra.4491s0014, Cagra.4586s0006, Cagra.4627s0002, Cagra.4714s0005, Cagra.4845s0013, Cagra.4849s0005, Cagra.4908s0001, Cagra.4909s0034, Cagra.4909s0051, Cagra.5058s0004, Cagra.5058s0011, Cagra.5070s0015, Cagra.5070s0019, Cagra.5118s0027, Cagra.5172s0001, Cagra.5172s0004, Cagra.5222s0004, Cagra.5323s0003, Cagra.5414s0005, Cagra.5414s0013,
Cagra.5414s0030, Cagra.5414s0034, Cagra.5497s0025, Cagra.5641s0038, Cagra.5647s0046, Cagra.5647s0047, Cagra.5742s0020, Cagra.5770s0008, Cagra.5862s0004, Cagra.5862s0018, Cagra.5866s0002, Cagra.5868s0001, Cagra.5905s0002, Cagra.5905s0012, Cagra.5950s0004, Cagra.5954s0007, Cagra.5954s0014, Cagra.6054s0004, Cagra.6103s0001, Cagra.6133s0004, Cagra.6133s0005, Cagra.6133s0011, Cagra.6152s0006, Cagra.6152s0007, Cagra.6160s0020,
Cagra.6254s0029, Cagra.6273s0008, Cagra.6296s0003, Cagra.6304s0001, Cagra.6304s0002, Cagra.6372s0011, Cagra.6388s0001, Cagra.6622s0002, Cagra.6767s0002, Cagra.6845s0010, Cagra.6942s0035, Cagra.7055s0003, Cagra.7055s0004, Cagra.7352s0013, Cagra.7354s0004, Cagra.7526s0002, Cagra.7623s0001, Cagra.7865s0010, Cagra.7865s0013, Cagra.7993s0003, Cagra.8085s0004, Cagra.8164s0005, Cagra.8284s0001, Cagra.8333s0004, Cagra.8372s0002,
Cagra.8372s0008, Cagra.8372s0009, Cagra.8372s0013, Cagra.8372s0016, Cagra.8477s0008, Cagra.8586s0005, Cagra.8632s0017, Cagra.8641s0002, Cagra.8942s0001, Cagra.8986s0005, Cagra.8996s0001, Cagra.8996s0018, Cagra.9162s0003, Cagra.9566s0003, Cagra.9598s0005, Cagra.9701s0003
